Organism: Danio rerio

Inferred computationally, by protein orthology, from the curated human pathway; names of forms and residue numbers follow that pathway's proteins.

Steps (the source gives no order):

Step 1. POMGNT1 transfers GlcNAc from UDP-GlcNAc to Man-O-Ser-DAG1
Reaction: 2 UDP-GlcNAc + Core M3-DAG1 => 2 H+ + Core M1,3-DAG1 + 2 UDP
Takes place in: Golgi lumen
Catalysed by: POMGNT1:Mn2+ [Golgi membrane], acetylglucosaminyltransferase activity (EC 2.4.1)
Where:
  UDP-GlcNAc = UDP-N-acetyl-alpha-D-glucosamine(2-)
  Core M3-DAG1: with O-mannosyl-L-threonine at 367, O-mannosyl-L-threonine at 423, O-mannosyl-L-threonine at 481
  Core M1,3-DAG1: with O-mannosyl-L-threonine at 423, O-mannosyl-L-threonine at 367, O-mannosyl-L-threonine at 481
  POMGNT1:Mn2+ = complex of Mn2+, pomgnt1
Evidence (PubMed): 11709191
Follows, from another pathway: Glycosylated alpha-DAG1 localizes to Golgi

Step 2. POMT1:POMT2 transfers Man from Dol-P-Man to DAG1(30-653)
Reaction: DAG1(30-653) [endoplasmic reticulum lumen] + 3 DOLP-Man [lumenal side of endoplasmic reticulum membrane] => Man-DAG1 [endoplasmic reticulum lumen] + 3 DOLP [lumenal side of endoplasmic reticulum membrane] + 3 H+ [endoplasmic reticulum lumen]
Catalysed by: POMT1:POMT2 [endoplasmic reticulum membrane], dolichyl-phosphate-mannose-protein mannosyltransferase activity (EC 2.4.1.109)
Where:
  DOLP-Man = dolichyl beta-D-mannosyl phosphate(1-)
  Man-DAG1: with O-mannosyl-L-threonine at 367, O-mannosyl-L-threonine at 423, O-mannosyl-L-threonine at 481
  DOLP = dolichyl phosphate(2-)
  POMT1:POMT2 = complex of POMT1, POMT2
Evidence (PubMed): 22172424, 23329833, 12369018, 14699049, 16575835, 15792865
Follows, from another pathway: Autoproteolysis of DAG1 to alpha and beta chains
Leads on, in another pathway, to: FKTN transfers RboP to GalNAc-GlcNAc-ManP-DAG1; POMGNT2 transfers GlcNAc to Man-DAG1

Genes (4): F1QMH7, pomgnt1, pomt1, pomt2

These steps make up the pathway: DAG1 core M2 glycosylations
Reactome R-DRE-8932504; GO: protein O-linked glycosylation (GO:0006493)

Parent pathway: DAG1 glycosylations

Evidence (PubMed): 30643095, 24786756